Lrrc46
Organism: Rattus norvegicus (translated from human by orthology)
Identifier: G3V7B2

Regulation collected from pathway and interaction resources:
1. Foxp3 regulates transcription of Lrrc46 [HTRIdb; PMID 20554955]